Organism: Streptomyces roseirectus. Proteins placed by automatic annotation (unreviewed entries).

Member: galactokinase (EC 2.7.1.6). Genes: galK (IAG44_24205, A0A7H0IHE3)
  alpha-D-galactose + ATP = alpha-D-galactose 1-phosphate + ADP + H(+) [RHEA:13553]
Member: UDP-glucose--hexose-1-phosphate uridylyltransferase (EC 2.7.7.12). Genes: galT (IAG44_24195, A0A7H0IHE1)
  alpha-D-galactose 1-phosphate + UDP-alpha-D-glucose = alpha-D-glucose 1-phosphate + UDP-alpha-D-galactose [RHEA:13989]
Member: UDP-glucose 4-epimerase (EC 5.1.3.2). Genes: galE (IAG44_14855, A0A7H0ICS4), galE (IAG44_24200, A0A7H0IHE2), galE (IAG44_25105, A0A7H0IHV8)
  UDP-alpha-D-glucose = UDP-alpha-D-galactose [RHEA:22168]

Pathway: galactose metabolism (carbohydrate metabolism) in Streptomyces roseirectus.
